Organism: Halomonas icarae. Proteins placed by automatic annotation (unreviewed entries).

Sub-pathway: iminoaspartate from L-aspartate (oxidase route)
Step 1 of 1: L-aspartate oxidase (EC 1.4.3.16). Genes: nadB (GRB80_04005, A0A7X4VX93)
  L-aspartate + O2 = iminosuccinate + H2O2 [RHEA:25876]

Sub-pathway: nicotinate D-ribonucleotide from nicotinate
Step 1 of 1: nicotinate phosphoribosyltransferase (EC 6.3.4.21). Genes: pncB (GRB80_07300, A0A7X4VYE8), GRB80_09690 (A0A7X4VZG9)
  5-phospho-alpha-D-ribose 1-diphosphate + nicotinate + ATP + H2O = nicotinate beta-D-ribonucleotide + ADP + phosphate + diphosphate [RHEA:36163]

Sub-pathway: quinolinate from iminoaspartate
Step 1 of 1: quinolinate synthase (EC 2.5.1.72). Genes: nadA (GRB80_12880, A0A7X4W0U6)
  iminosuccinate + dihydroxyacetone phosphate = quinolinate + phosphate + 2 H2O + H(+) [RHEA:25888]

Sub-pathway: nicotinate D-ribonucleotide from quinolinate
Step 1 of 1: nicotinate-nucleotide diphosphorylase (carboxylating) (EC 2.4.2.19). Genes: GRB80_12825 (A0A7X5AME2)
  nicotinate beta-D-ribonucleotide + CO2 + diphosphate = quinolinate + 5-phospho-alpha-D-ribose 1-diphosphate + 2 H(+) [RHEA:12733]

Sub-pathway: deamido-NAD(+) from nicotinate D-ribonucleotide
Step 1 of 1: nicotinate-nucleotide adenylyltransferase (EC 2.7.7.18). Genes: nadD (GRB80_01500, A0A7X4VWB9)
  nicotinate beta-D-ribonucleotide + ATP + H(+) = deamido-NAD(+) + diphosphate [RHEA:22860]

Sub-pathway: NAD(+) from deamido-NAD(+) (L-Gln route)
Step 1 of 1: NAD(+) synthase (glutamine-hydrolyzing) (EC 6.3.5.1). Genes: nadE (GRB80_09900, A0A7X5AMY7)
  deamido-NAD(+) + L-glutamine + ATP + H2O = L-glutamate + AMP + diphosphate + NAD(+) + H(+) [RHEA:24384]

Pathway: NAD(+) biosynthesis (cofactor biosynthesis) in Halomonas icarae.
